EMBL GEMs Nocardia mikamii NBRC 108933: Threonine and Lysine Metabolism
Organism: Nocardia mikamii NBRC 108933
13 reactions and 21 genes.
The model file names no subsystems; reactions are grouped by the subsystem or pathway that their identifiers have in BiGG, VMH, KEGG or MetaCyc, so a group may be only a fragment of its pathway.

- L-Aspartate + ATP ⇌ 4-Phospho-L-aspartate + ADP in the cytosol. Aspartate kinase (EC 2.7.2.4), encoded by WP_062994618.1.
- L-Aspartate 4-semialdehyde + NADP+ + Phosphate ⇌ 4-Phospho-L-aspartate + H+ + NADPH in the cytosol. Aspartate-semialdehyde dehydrogenase (EC 1.2.1.11), encoded by WP_062994617.1.
- L-Homoserine + NADP+ ⇌ L-Aspartate 4-semialdehyde + H+ + NADPH in the cytosol. Homoserine dehydrogenase (NADPH) (EC 1.1.1.3), encoded by WP_062994011.1.
- L-Aspartate 4-semialdehyde + Pyruvate → 2,3-Dihydrodipicolinate + H+ + 2 H2O in the cytosol. Dihydrodipicolinate synthase, encoded by WP_062999871.1 or WP_063000072.1 or WP_063002232.1.
- 2,3-Dihydrodipicolinate + H+ + NADPH → NADP+ + 2,3,4,5-Tetrahydrodipicolinate in the cytosol. Dihydrodipicolinate reductase (NADPH) (EC 1.3.1.26), encoded by WP_062999593.1 or WP_084513215.1.
- H2O + Succinyl-CoA + 2,3,4,5-Tetrahydrodipicolinate → CoA + N-Succinyl-2-L-amino-6-oxoheptanedioate in the cytosol. Tetrahydrodipicolinate succinylase (EC 2.3.1.117), encoded by WP_062995352.1 or WP_063002742.1.
- 2-Oxoglutarate + N-Succinyl-LL-2,6-diaminoheptanedioate ⇌ L-Glutamate + N-Succinyl-2-L-amino-6-oxoheptanedioate in the cytosol. Succinyldiaminopimelate transaminase (EC 2.6.1.17), encoded by WP_062994387.1 or WP_084512814.1.
- ATP + L-Homoserine → ADP + H+ + O-Phospho-L-homoserine in the cytosol. Homoserine kinase (EC 2.7.1.39), encoded by WP_062994009.1.
- H2O + O-Phospho-L-homoserine → Phosphate + L-Threonine in the cytosol. Threonine synthase (EC 4.2.3.1), encoded by WP_062994010.1.
- H2O + N-Succinyl-LL-2,6-diaminoheptanedioate → LL-2,6-Diaminoheptanedioate + Succinate in the cytosol. Succinyl-diaminopimelate desuccinylase (EC 3.5.1.18), encoded by WP_062995351.1 or WP_062999339.1.
- LL-2,6-Diaminoheptanedioate ⇌ Meso-2,6-Diaminoheptanedioate in the cytosol. Diaminopimelate epimerase (EC 5.1.1.7), encoded by WP_063000882.1.
- Meso-2,6-Diaminoheptanedioate + H+ → CO2 + L-Lysine in the cytosol. Diaminopimelate decarboxylase (EC 4.1.1.20), encoded by WP_062994012.1 or WP_062995694.1 or WP_063000817.1.
- H+ + L-Lysine → 1,5-Diaminopentane + CO2 in the cytosol. Lysine decarboxylase (EC 4.1.1.18), encoded by WP_062996164.1.

Genes: WP_062994617.1, WP_062994618.1, WP_062994012.1, WP_062995694.1, WP_063000817.1, WP_063000882.1, WP_062999593.1, WP_084513215.1, WP_062999871.1, WP_063000072.1, WP_063002232.1, WP_062994011.1, WP_062994009.1, WP_062996164.1, WP_062995351.1, WP_062999339.1, WP_062994387.1, WP_084512814.1, WP_062995352.1, WP_063002742.1, WP_062994010.1